A KEGG organism pathway
Organism: Bacillus shivajii (Prokaryotes > Bacteria > Bacilli > Bacillus)
The steps and any description are KEGG's general ones. This genome's genes are matched to them by orthology.
Only part of this genome's gene assignments is listed here.

## Reactions
* D-Ribose 5-phosphate + D-Glyceraldehyde 3-phosphate + L-Glutamine => Pyridoxal phosphate. D-Ribose 5-phosphate + D-Glyceraldehyde 3-phosphate + L-Glutamine <=> Pyridoxal phosphate + L-Glutamate + 3 H2O + Orthophosphate (R10089, EC 4.3.3.6). Catalysed by pyridoxal 5'-phosphate synthase pdxS subunit: pdxS (LGQ02_00085); pyridoxal 5'-phosphate synthase pdxT subunit: pdxT (LGQ02_00090).
* O-Phospho-4-hydroxy-L-threonine => 4-Hydroxy-L-threonine. O-Phospho-4-hydroxy-L-threonine + H2O <=> 4-Hydroxy-L-threonine + Orthophosphate (R05086, EC 4.2.3.1). Catalysed by threonine synthase: thrC (LGQ02_07920).

The pathway described above: Vitamin B6 metabolism - Bacillus shivajii
KEGG pathway bshi00750
Class: Metabolism > Metabolism of cofactors and vitamins

## Modules complete in this genome
* Pyridoxal phosphate biosynthesis, R5P + glyceraldehyde-3P + glutamine => pyridoxal-P (M00916)
